Organism: Mus musculus (translated from human by orthology)

Regulation collected from pathway and interaction resources:
Foxp3 (Forkhead box protein P3) regulates transcription of [this gene product] [HTRIdb; PMID 20554955]

Target: Ighv3-1
Identifier: A0A075B5S6